DTMP biosynthesis via salvage pathway in Mesocricetus auratus

Class: Pyrimidine metabolism. Proteins placed by automatic annotation (unreviewed entries).

Sub-pathway: dTMP from thymine
Step 1 of 2: thymidine phosphorylase (EC 2.4.2.4); pyrimidine-nucleoside phosphorylase (EC 2.4.2.2). Genes: LOC101836863 (A0A1U8BTY9)
  thymidine + phosphate = 2-deoxy-alpha-D-ribose 1-phosphate + thymine [RHEA:16037]
